GMP biosynthesis in Paracoccus lutimaris

Class: Purine metabolism. Proteins placed by automatic annotation (unreviewed entries).

Sub-pathway: GMP from XMP (L-Gln route)
Step 1 of 1: GMP synthase (glutamine-hydrolyzing) (EC 6.3.5.2). Genes: guaA (DFP89_11528, A0A368YM96)
  XMP + L-glutamine + ATP + H2O = GMP + L-glutamate + AMP + diphosphate + 2 H(+) [RHEA:11680]
